Phosphatidylinositol signaling system - Plasmodium falciparum 3D7
KEGG pathway pfa04070
Organism: Plasmodium falciparum 3D7 (Eukaryotes > Protists > Alveolates > Apicomplexans)
Derived from the reference map by orthology, which does not show that the pathway is active here.
Class: Environmental Information Processing > Signal transduction

[Reactions]
  myo-Inositol + CDP-diacylglycerol => 1-Phosphatidyl-D-myo-inositol. CDP-diacylglycerol + myo-Inositol <=> CMP + 1-Phosphatidyl-D-myo-inositol (R01802, EC 2.7.8.11). Catalysed by CDP-diacylglycerol--inositol 3-phosphatidyltransferase: PF3D7_1315600.
  1,2-Diacyl-sn-glycerol => Phosphatidate. ATP + 1,2-Diacyl-sn-glycerol <=> ADP + Phosphatidate (R02240, EC 2.7.1.107). Catalysed by diacylglycerol kinase (ATP): PF3D7_0930500, PF3D7_1471400.
  Phosphatidate => CDP-diacylglycerol. CTP + Phosphatidate <=> Diphosphate + CDP-diacylglycerol (R01799, EC 2.7.7.41). Catalysed by phosphatidate cytidylyltransferase: PF3D7_1409900.
  1-Phosphatidyl-D-myo-inositol => 1-Phosphatidyl-1D-myo-inositol 4-phosphate. ATP + 1-Phosphatidyl-D-myo-inositol <=> ADP + 1-Phosphatidyl-1D-myo-inositol 4-phosphate (R03361, EC 2.7.1.67). Catalysed by phosphatidylinositol 4-kinase B: PF3D7_0509800.
  1-Phosphatidyl-1D-myo-inositol 4-phosphate => 1-Phosphatidyl-D-myo-inositol 4,5-bisphosphate. ATP + 1-Phosphatidyl-1D-myo-inositol 4-phosphate <=> ADP + 1-Phosphatidyl-D-myo-inositol 4,5-bisphosphate (R03469, EC 2.7.1.68). Catalysed by 1-phosphatidylinositol-4-phosphate 5-kinase: PF3D7_0110600.
  1-Diphosinositol pentakisphosphate => 1D-myo-Inositol 1,5-bis(diphosphate) 2,3,4,6-tetrakisphosphate. ATP + 1-Diphosinositol pentakisphosphate <=> ADP + 1D-myo-Inositol 1,5-bis(diphosphate) 2,3,4,6-tetrakisphosphate (R10548, EC 2.7.4.21). Catalysed by inositol-hexakisphosphate 5-kinase: PF3D7_1316100.
  Phytic acid => 5-PP-InsP5. ATP + Phytic acid <=> ADP + 5-PP-InsP5 (R09087, EC 2.7.4.21). Catalysed by inositol-hexakisphosphate 5-kinase: PF3D7_1316100.
  1-Phosphatidyl-D-myo-inositol => 1-Phosphatidyl-1D-myo-inositol 3-phosphate. ATP + 1-Phosphatidyl-D-myo-inositol <=> ADP + 1-Phosphatidyl-1D-myo-inositol 3-phosphate (R03362, EC 2.7.1.137). Catalysed by phosphatidylinositol 3-kinase: PF3D7_0515300.

[Other genes on the map]
  PF3D7_1434200: calmodulin [K02183]
  PF3D7_1418300: calmodulin, putative [K02183]

[Compounds on the reference map, across all species]
Calcium cation; myo-Inositol; CDP-diacylglycerol; Phosphatidate; 1,2-Diacyl-sn-glycerol; Inositol 1-phosphate; 1-Phosphatidyl-D-myo-inositol; Phytic acid; 1D-myo-Inositol 1,4-bisphosphate; 1D-myo-Inositol 1,3,4-trisphosphate; D-myo-Inositol 1,4,5-trisphosphate; 1D-myo-Inositol 1,3,4,5-tetrakisphosphate; 1-Phosphatidyl-1D-myo-inositol 4-phosphate; 1D-myo-Inositol 1,3,4,5,6-pentakisphosphate; myo-Inositol 4-phosphate; 1D-myo-Inositol 3-phosphate; D-myo-Inositol 1,3-bisphosphate; D-myo-Inositol 3,4-bisphosphate; 1D-myo-Inositol 1,3,4,6-tetrakisphosphate; 1-Phosphatidyl-1D-myo-inositol 3-phosphate; 1-Phosphatidyl-D-myo-inositol 4,5-bisphosphate; Phosphatidylinositol-3,4,5-trisphosphate; 1-Diphosinositol pentakisphosphate; 5-PP-InsP5; 1-Phosphatidyl-1D-myo-inositol 3,4-bisphosphate; 1D-myo-Inositol 1,4,5,6-tetrakisphosphate; 1-Phosphatidyl-1D-myo-inositol 3,5-bisphosphate; 1-Phosphatidyl-1D-myo-inositol 5-phosphate; 1D-myo-Inositol 1,5-bis(diphosphate) 2,3,4,6-tetrakisphosphate

[Related pathways]
  Endocytosis

[References]
  Sasaki T et al. Mammalian phosphoinositide kinases and phosphatases. Prog Lipid Res 48:307-43 (2009) doi:10.1016/j.plipres.2009.06.001
  Shears SB. Diphosphoinositol polyphosphates: metabolic messengers? Mol Pharmacol 76:236-52 (2009) doi:10.1124/mol.109.055897
